Organism: Oryza glumaepatula
Source: PlantRegMap
Method: promoter scan with the factor's binding motif, no further support

Genes with the motif in their promoter (1850):
EPlOGLuG00000000023, EPlOGLuG00000000043, EPlOGLuG00000000044, EPlOGLuG00000000053, EPlOGLuG00000000058, EPlOGLuG00000000113, EPlOGLuG00000000114, EPlOGLuG00000000159, EPlOGLuG00000000236, EPlOGLuG00000000239, EPlOGLuG00000000240, EPlOGLuG00000000253, EPlOGLuG00000000257, EPlOGLuG00000000263, EPlOGLuG00000000265, EPlOGLuG00000000269, EPlOGLuG00000000318, EPlOGLuG00000000329, EPlOGLuG00000000341, EPlOGLuG00000000342, EPlOGLuG00000000344, EPlOGLuG00000000345, EPlOGLuG00000000353, EPlOGLuG00000000427, EPlOGLuG00000000492,
EPlOGLuG00000000543, EPlOGLuG00000000743, EPlOGLuG00000000845, EPlOGLuG00000001057, EPlOGLuG00000001102, EPlOGLuG00000001121, EPlOGLuG00000001123, EPlOGLuG00000001124, EPlOGLuG00000001125, EPlOGLuG00000001128, EPlOGLuG00000001130, EPlOGLuG00000001132, EPlOGLuG00000001134, EPlOGLuG00000001137, EPlOGLuG00000001139, EPlOGLuG00000001140, EPlOGLuG00000001141, EPlOGLuG00000001142, EPlOGLuG00000001143, EPlOGLuG00000001145, EPlOGLuG00000001146, EPlOGLuG00000001147, EPlOGLuG00000001151, EPlOGLuG00000001152, EPlOGLuG00000001153,
EPlOGLuG00000001154, EPlOGLuG00000001157, EPlOGLuG00000001159, EPlOGLuG00000001160, EPlOGLuG00000001161, EPlOGLuG00000001162, EPlOGLuG00000001163, EPlOGLuG00000001164, EPlOGLuG00000001165, EPlOGLuG00000001168, EPlOGLuG00000001169, EPlOGLuG00000001171, EPlOGLuG00000001172, EPlOGLuG00000001174, EPlOGLuG00000001175, EPlOGLuG00000001176, EPlOGLuG00000001178, EPlOGLuG00000001180, EPlOGLuG00000001181, EPlOGLuG00000001182, EPlOGLuG00000001187, EPlOGLuG00000001189, EPlOGLuG00000001190, EPlOGLuG00000001191, EPlOGLuG00000001193,
EPlOGLuG00000001197, EPlOGLuG00000001198, EPlOGLuG00000001200, EPlOGLuG00000001205, EPlOGLuG00000001207, EPlOGLuG00000001208, EPlOGLuG00000001213, EPlOGLuG00000001216, EPlOGLuG00000001218, EPlOGLuG00000001219, EPlOGLuG00000001220, EPlOGLuG00000001223, EPlOGLuG00000001224, EPlOGLuG00000001226, EPlOGLuG00000001227, EPlOGLuG00000001228, EPlOGLuG00000001230, EPlOGLuG00000001231, EPlOGLuG00000001232, EPlOGLuG00000001238, EPlOGLuG00000001239, EPlOGLuG00000001240, EPlOGLuG00000001241, EPlOGLuG00000001242, EPlOGLuG00000001245,
EPlOGLuG00000001246, EPlOGLuG00000001248, EPlOGLuG00000001249, EPlOGLuG00000001250, EPlOGLuG00000001251, EPlOGLuG00000001252, EPlOGLuG00000001253, EPlOGLuG00000001254, EPlOGLuG00000001256, EPlOGLuG00000001257, EPlOGLuG00000001259, EPlOGLuG00000001267, EPlOGLuG00000001268, EPlOGLuG00000001269, EPlOGLuG00000001270, EPlOGLuG00000001271, EPlOGLuG00000001272, EPlOGLuG00000001273, EPlOGLuG00000001276, EPlOGLuG00000001278, EPlOGLuG00000001279, EPlOGLuG00000001282, EPlOGLuG00000001283, EPlOGLuG00000001287, EPlOGLuG00000001294,
EPlOGLuG00000001295, EPlOGLuG00000001296, EPlOGLuG00000001298, EPlOGLuG00000001300, EPlOGLuG00000001301, EPlOGLuG00000001302, EPlOGLuG00000001303, EPlOGLuG00000001304, EPlOGLuG00000001308, EPlOGLuG00000001311, EPlOGLuG00000001314, EPlOGLuG00000001317, EPlOGLuG00000001318, EPlOGLuG00000001996, EPlOGLuG00000002039, EPlOGLuG00000002136, EPlOGLuG00000002187, EPlOGLuG00000002189, EPlOGLuG00000002190, EPlOGLuG00000002195, EPlOGLuG00000002197, EPlOGLuG00000002198, EPlOGLuG00000002201, EPlOGLuG00000002207, EPlOGLuG00000002211,
EPlOGLuG00000002212, EPlOGLuG00000002219, EPlOGLuG00000002220, EPlOGLuG00000002222, EPlOGLuG00000002229, EPlOGLuG00000002235, EPlOGLuG00000002260, EPlOGLuG00000002267, EPlOGLuG00000002273, EPlOGLuG00000002293, EPlOGLuG00000002296, EPlOGLuG00000002298, EPlOGLuG00000002301, EPlOGLuG00000002305, EPlOGLuG00000002315, EPlOGLuG00000002318, EPlOGLuG00000002321, EPlOGLuG00000002337, EPlOGLuG00000002343, EPlOGLuG00000002353, EPlOGLuG00000002357, EPlOGLuG00000002368, EPlOGLuG00000002373, EPlOGLuG00000002374, EPlOGLuG00000002375,
EPlOGLuG00000002381, EPlOGLuG00000002385, EPlOGLuG00000002386, EPlOGLuG00000002388, EPlOGLuG00000002389, EPlOGLuG00000002392, EPlOGLuG00000002394, EPlOGLuG00000002399, EPlOGLuG00000002400, EPlOGLuG00000002407, EPlOGLuG00000002410, EPlOGLuG00000002412, EPlOGLuG00000002417, EPlOGLuG00000002420, EPlOGLuG00000002421, EPlOGLuG00000002425, EPlOGLuG00000002429, EPlOGLuG00000002440, EPlOGLuG00000002448, EPlOGLuG00000002453, EPlOGLuG00000002455, EPlOGLuG00000002459, EPlOGLuG00000002511, EPlOGLuG00000002681, EPlOGLuG00000002713,
EPlOGLuG00000002714, EPlOGLuG00000002758, EPlOGLuG00000002805, EPlOGLuG00000002880, EPlOGLuG00000002889, EPlOGLuG00000002890, EPlOGLuG00000002900, EPlOGLuG00000002901, EPlOGLuG00000002954, EPlOGLuG00000002996, EPlOGLuG00000003205, EPlOGLuG00000003219, EPlOGLuG00000003307, EPlOGLuG00000003368, OGLUM01G00370, OGLUM01G00750, OGLUM01G00900, OGLUM01G01550, OGLUM01G01570, OGLUM01G01850, OGLUM01G01860, OGLUM01G02050, OGLUM01G02130, OGLUM01G02410, OGLUM01G02750,
OGLUM01G02930, OGLUM01G03070, OGLUM01G03220, OGLUM01G03380, OGLUM01G03460, OGLUM01G03600, OGLUM01G03650, OGLUM01G03710, OGLUM01G03740, OGLUM01G03780, OGLUM01G03940, OGLUM01G04170, OGLUM01G04380, OGLUM01G04400, OGLUM01G04800, OGLUM01G04930, OGLUM01G05330, OGLUM01G06150, OGLUM01G06300, OGLUM01G06470, OGLUM01G06590, OGLUM01G07270, OGLUM01G07320, OGLUM01G07350, OGLUM01G07520,
OGLUM01G07610, OGLUM01G07770, OGLUM01G07940, OGLUM01G08200, OGLUM01G08270, OGLUM01G08310, OGLUM01G08320, OGLUM01G08330, OGLUM01G08430, OGLUM01G08490, OGLUM01G08590, OGLUM01G09190, OGLUM01G09290, OGLUM01G09500, OGLUM01G09700, OGLUM01G09860, OGLUM01G10070, OGLUM01G10100, OGLUM01G10170, OGLUM01G10250, OGLUM01G10260, OGLUM01G10530, OGLUM01G10580, OGLUM01G11030, OGLUM01G11310,
OGLUM01G11380, OGLUM01G11420, OGLUM01G11440, OGLUM01G11540, OGLUM01G11740, OGLUM01G11920, OGLUM01G12010, OGLUM01G12210, OGLUM01G13350, OGLUM01G13360, OGLUM01G13590, OGLUM01G13660, OGLUM01G13760, OGLUM01G14260, OGLUM01G14410, OGLUM01G14610, OGLUM01G14780, OGLUM01G14800, OGLUM01G14930, OGLUM01G15160, OGLUM01G15220, OGLUM01G15530, OGLUM01G15610, OGLUM01G15650, OGLUM01G15660,
OGLUM01G15720, OGLUM01G16180, OGLUM01G16850, OGLUM01G17220, OGLUM01G17780, OGLUM01G18290, OGLUM01G18490, OGLUM01G18550, OGLUM01G18920, OGLUM01G19040, OGLUM01G19710, OGLUM01G19990, OGLUM01G20120, OGLUM01G20730, OGLUM01G20840, OGLUM01G21350, OGLUM01G21710, OGLUM01G21820, OGLUM01G21880, OGLUM01G22110, OGLUM01G22330, OGLUM01G22340, OGLUM01G22480, OGLUM01G22570, OGLUM01G22690,
OGLUM01G22700, OGLUM01G22710, OGLUM01G22720, OGLUM01G22940, OGLUM01G23000, OGLUM01G23420, OGLUM01G23740, OGLUM01G23750, OGLUM01G23790, OGLUM01G23880, OGLUM01G24260, OGLUM01G24590, OGLUM01G25050, OGLUM01G25160, OGLUM01G25230, OGLUM01G25380, OGLUM01G25450, OGLUM01G25660, OGLUM01G25850, OGLUM01G26500, OGLUM01G26560, OGLUM01G26730, OGLUM01G26750, OGLUM01G26930, OGLUM01G27470,
OGLUM01G27840, OGLUM01G28070, OGLUM01G28080, OGLUM01G28280, OGLUM01G28360, OGLUM01G28490, OGLUM01G28850, OGLUM01G28960, OGLUM01G29040, OGLUM01G29060, OGLUM01G29350, OGLUM01G29440, OGLUM01G30380, OGLUM01G31040, OGLUM01G31290, OGLUM01G31370, OGLUM01G31540, OGLUM01G32040, OGLUM01G32450, OGLUM01G32490, OGLUM01G32500, OGLUM01G32840, OGLUM01G33110, OGLUM01G33220, OGLUM01G33240,
OGLUM01G33360, OGLUM01G33610, OGLUM01G33710, OGLUM01G34050, OGLUM01G34320, OGLUM01G34620, OGLUM01G34830, OGLUM01G34860, OGLUM01G35880, OGLUM01G36410, OGLUM01G36420, OGLUM01G36850, OGLUM01G37270, OGLUM01G37650, OGLUM01G37800, OGLUM01G38030, OGLUM01G38100, OGLUM01G38490, OGLUM01G38580, OGLUM01G38690, OGLUM01G39500, OGLUM01G39600, OGLUM01G39980, OGLUM01G40260, OGLUM01G40280,
OGLUM01G40720, OGLUM01G40950, OGLUM01G41090, OGLUM01G41110, OGLUM01G41380, OGLUM01G41460, OGLUM01G41550, OGLUM01G41560, OGLUM01G41730, OGLUM01G42240, OGLUM01G42280, OGLUM01G42700, OGLUM01G42910, OGLUM01G42980, OGLUM01G43390, OGLUM01G43410, OGLUM01G43670, OGLUM01G44010, OGLUM01G44170, OGLUM01G44520, OGLUM01G44830, OGLUM01G44860, OGLUM01G45410, OGLUM01G45550, OGLUM01G45640,
OGLUM01G45700, OGLUM01G46090, OGLUM01G46100, OGLUM01G46140, OGLUM01G46650, OGLUM01G46680, OGLUM01G46820, OGLUM01G47190, OGLUM01G47210, OGLUM01G47370, OGLUM01G47490, OGLUM01G47510, OGLUM01G47660, OGLUM01G47670, OGLUM01G48120, OGLUM01G48350, OGLUM01G48750, OGLUM01G49270, OGLUM01G49400, OGLUM01G49860, OGLUM01G50050, OGLUM01G50060, OGLUM02G00220, OGLUM02G00610, OGLUM02G00730,
OGLUM02G00740, OGLUM02G01110, OGLUM02G01190, OGLUM02G01520, OGLUM02G02380, OGLUM02G02670, OGLUM02G02990, OGLUM02G03000, OGLUM02G03360, OGLUM02G03610, OGLUM02G04070, OGLUM02G04240, OGLUM02G04320, OGLUM02G04340, OGLUM02G04450, OGLUM02G04560, OGLUM02G05120, OGLUM02G05210, OGLUM02G05390, OGLUM02G05430, OGLUM02G05450, OGLUM02G06530, OGLUM02G06690, OGLUM02G06840, OGLUM02G07250,
OGLUM02G07490, OGLUM02G07730, OGLUM02G07890, OGLUM02G08820, OGLUM02G08830, OGLUM02G08870, OGLUM02G09040, OGLUM02G09220, OGLUM02G09360, OGLUM02G09500, OGLUM02G09740, OGLUM02G09760, OGLUM02G09930, OGLUM02G09950, OGLUM02G09970, OGLUM02G09980, OGLUM02G10310, OGLUM02G10320, OGLUM02G10430, OGLUM02G10960, OGLUM02G10990, OGLUM02G11050, OGLUM02G11270, OGLUM02G11350, OGLUM02G11590,
OGLUM02G11860, OGLUM02G12000, OGLUM02G12390, OGLUM02G13630, OGLUM02G13890, OGLUM02G14310, OGLUM02G14320, OGLUM02G14810, OGLUM02G14980, OGLUM02G15010, OGLUM02G15670, OGLUM02G15820, OGLUM02G15880, OGLUM02G16340, OGLUM02G16420, OGLUM02G16540, OGLUM02G16560, OGLUM02G16580, OGLUM02G16660, OGLUM02G16860, OGLUM02G16890, OGLUM02G16900, OGLUM02G16940, OGLUM02G17000, OGLUM02G17050,
OGLUM02G17210, OGLUM02G17260, OGLUM02G17300, OGLUM02G17500, OGLUM02G17830, OGLUM02G17980, OGLUM02G18050, OGLUM02G18460, OGLUM02G18850, OGLUM02G18950, OGLUM02G19300, OGLUM02G19310, OGLUM02G19320, OGLUM02G19480, OGLUM02G19840, OGLUM02G19970, OGLUM02G20060, OGLUM02G20150, OGLUM02G20260, OGLUM02G20300, OGLUM02G20480, OGLUM02G20590, OGLUM02G20670, OGLUM02G21100, OGLUM02G21130,
OGLUM02G21140, OGLUM02G21230, OGLUM02G21280, OGLUM02G21480, OGLUM02G21790, OGLUM02G21990, OGLUM02G22160, OGLUM02G22190, OGLUM02G22920, OGLUM02G23180, OGLUM02G23460, OGLUM02G24330, OGLUM02G24390, OGLUM02G24540, OGLUM02G24610, OGLUM02G24620, OGLUM02G25310, OGLUM02G25320, OGLUM02G25360, OGLUM02G25380, OGLUM02G25560, OGLUM02G25930, OGLUM02G26080, OGLUM02G26550, OGLUM02G26560,
OGLUM02G26760, OGLUM02G26780, OGLUM02G26920, OGLUM02G27400, OGLUM02G27490, OGLUM02G27500, OGLUM02G27580, OGLUM02G27680, OGLUM02G27760, OGLUM02G27820, OGLUM02G27830, OGLUM02G27870, OGLUM02G28360, OGLUM02G28370, OGLUM02G28390, OGLUM02G28450, OGLUM02G28630, OGLUM02G28740, OGLUM02G28750, OGLUM02G28780, OGLUM02G28800, OGLUM02G29040, OGLUM02G29060, OGLUM02G29080, OGLUM02G29280,
OGLUM02G29390, OGLUM02G29550, OGLUM02G29570, OGLUM02G29580, OGLUM02G29810, OGLUM02G29840, OGLUM02G30960, OGLUM02G31000, OGLUM02G31110, OGLUM02G31310, OGLUM02G31470, OGLUM02G31550, OGLUM02G31650, OGLUM02G31830, OGLUM02G31890, OGLUM02G32260, OGLUM02G32690, OGLUM02G32810, OGLUM02G32920, OGLUM02G33090, OGLUM02G33520, OGLUM02G33540, OGLUM02G34840, OGLUM02G34990, OGLUM02G35020,
OGLUM02G35740, OGLUM02G35760, OGLUM02G35850, OGLUM02G35890, OGLUM02G36200, OGLUM02G36760, OGLUM02G36770, OGLUM02G36930, OGLUM02G37400, OGLUM02G37550, OGLUM02G37890, OGLUM02G37930, OGLUM02G38120, OGLUM02G38160, OGLUM02G38400, OGLUM02G38750, OGLUM02G38760, OGLUM02G39040, OGLUM02G39150, OGLUM02G39320, OGLUM02G39560, OGLUM03G00050, OGLUM03G00590, OGLUM03G00700, OGLUM03G01470,
OGLUM03G01490, OGLUM03G01520, OGLUM03G01530, OGLUM03G01610, OGLUM03G01620, OGLUM03G02080, OGLUM03G02220, OGLUM03G02990, OGLUM03G03160, OGLUM03G03190, OGLUM03G04050, OGLUM03G04620, OGLUM03G04890, OGLUM03G05270, OGLUM03G05350, OGLUM03G05460, OGLUM03G05550, OGLUM03G06250, OGLUM03G06360, OGLUM03G06370, OGLUM03G06530, OGLUM03G06660, OGLUM03G06680, OGLUM03G07170, OGLUM03G07590,
OGLUM03G07600, OGLUM03G07630, OGLUM03G07850, OGLUM03G08810, OGLUM03G09110, OGLUM03G09520, OGLUM03G09980, OGLUM03G10120, OGLUM03G10160, OGLUM03G10300, OGLUM03G10850, OGLUM03G10870, OGLUM03G10930, OGLUM03G10940, OGLUM03G10970, OGLUM03G11000, OGLUM03G11540, OGLUM03G12220, OGLUM03G12230, OGLUM03G12240, OGLUM03G12330, OGLUM03G12650, OGLUM03G12910, OGLUM03G13460, OGLUM03G13590,
OGLUM03G13690, OGLUM03G14420, OGLUM03G14450, OGLUM03G14460, OGLUM03G14870, OGLUM03G14920, OGLUM03G15180, OGLUM03G15310, OGLUM03G15400, OGLUM03G15510, OGLUM03G15910, OGLUM03G16070, OGLUM03G16250, OGLUM03G16390, OGLUM03G16410, OGLUM03G16520, OGLUM03G16720, OGLUM03G17010, OGLUM03G17050, OGLUM03G17130, OGLUM03G17140, OGLUM03G17230, OGLUM03G17240, OGLUM03G17430, OGLUM03G17500,
OGLUM03G17580, OGLUM03G17780, OGLUM03G17830, OGLUM03G18260, OGLUM03G18410, OGLUM03G18940, OGLUM03G19560, OGLUM03G19720, OGLUM03G20090, OGLUM03G20730, OGLUM03G20740, OGLUM03G21120, OGLUM03G21860, OGLUM03G21950, OGLUM03G21960, OGLUM03G21980, OGLUM03G22300, OGLUM03G22400, OGLUM03G22730, OGLUM03G22800, OGLUM03G23140, OGLUM03G23260, OGLUM03G23540, OGLUM03G23720, OGLUM03G23800,
OGLUM03G24020, OGLUM03G24160, OGLUM03G24380, OGLUM03G24390, OGLUM03G24690, OGLUM03G24740, OGLUM03G24920, OGLUM03G25070, OGLUM03G25080, OGLUM03G25100, OGLUM03G25240, OGLUM03G25470, OGLUM03G25610, OGLUM03G25790, OGLUM03G25910, OGLUM03G25970, OGLUM03G26280, OGLUM03G26850, OGLUM03G26880, OGLUM03G27180, OGLUM03G27630, OGLUM03G28220, OGLUM03G28260, OGLUM03G28420, OGLUM03G28460,
OGLUM03G28500, OGLUM03G28750, OGLUM03G28880, OGLUM03G29030, OGLUM03G29380, OGLUM03G29490, OGLUM03G29980, OGLUM03G30000, OGLUM03G30180, OGLUM03G30720, OGLUM03G30820, OGLUM03G30890, OGLUM03G31510, OGLUM03G32060, OGLUM03G32110, OGLUM03G32120, OGLUM03G32130, OGLUM03G32190, OGLUM03G32250, OGLUM03G32560, OGLUM03G33030, OGLUM03G33330, OGLUM03G34360, OGLUM03G34370, OGLUM03G34470,
OGLUM03G34480, OGLUM03G35190, OGLUM03G35570, OGLUM03G36200, OGLUM03G36240, OGLUM03G36620, OGLUM03G37650, OGLUM03G38070, OGLUM03G38200, OGLUM03G38620, OGLUM03G38650, OGLUM03G38660, OGLUM03G38740, OGLUM03G38760, OGLUM03G38770, OGLUM03G38780, OGLUM03G39290, OGLUM03G39590, OGLUM03G39610, OGLUM03G40210, OGLUM03G40270, OGLUM03G40850, OGLUM03G40890, OGLUM03G41050, OGLUM03G41060,
OGLUM03G41130, OGLUM03G41340, OGLUM03G41530, OGLUM04G00160, OGLUM04G00550, OGLUM04G01440, OGLUM04G02740, OGLUM04G03080, OGLUM04G03560, OGLUM04G04070, OGLUM04G04080, OGLUM04G04220, OGLUM04G04560, OGLUM04G04920, OGLUM04G04980, OGLUM04G05950, OGLUM04G06310, OGLUM04G06370, OGLUM04G06490, OGLUM04G06870, OGLUM04G07480, OGLUM04G08020, OGLUM04G08060, OGLUM04G08120, OGLUM04G08200,
OGLUM04G08210, OGLUM04G08390, OGLUM04G08420, OGLUM04G08540, OGLUM04G08590, OGLUM04G08770, OGLUM04G09020, OGLUM04G09080, OGLUM04G09220, OGLUM04G09240, OGLUM04G09510, OGLUM04G09970, OGLUM04G09980, OGLUM04G10060, OGLUM04G10070, OGLUM04G10260, OGLUM04G10740, OGLUM04G11310, OGLUM04G11620, OGLUM04G11630, OGLUM04G12370, OGLUM04G12690, OGLUM04G12730, OGLUM04G12790, OGLUM04G13500,
OGLUM04G13840, OGLUM04G14110, OGLUM04G14370, OGLUM04G14770, OGLUM04G15450, OGLUM04G15960, OGLUM04G16120, OGLUM04G16260, OGLUM04G16690, OGLUM04G17340, OGLUM04G17510, OGLUM04G18570, OGLUM04G18580, OGLUM04G19060, OGLUM04G19110, OGLUM04G19360, OGLUM04G19480, OGLUM04G19690, OGLUM04G19700, OGLUM04G19790, OGLUM04G19870, OGLUM04G19990, OGLUM04G20010, OGLUM04G20020, OGLUM04G20370,
OGLUM04G20790, OGLUM04G21110, OGLUM04G21390, OGLUM04G21490, OGLUM04G21670, OGLUM04G21720, OGLUM04G21730, OGLUM04G21740, OGLUM04G22020, OGLUM04G22190, OGLUM04G22320, OGLUM04G22420, OGLUM04G22430, OGLUM04G22560, OGLUM04G22710, OGLUM04G22900, OGLUM04G23120, OGLUM04G23350, OGLUM04G23650, OGLUM04G24370, OGLUM04G24540, OGLUM04G24560, OGLUM04G24600, OGLUM04G24690, OGLUM04G24810,
OGLUM04G25060, OGLUM04G25400, OGLUM04G25680, OGLUM04G25830, OGLUM04G26710, OGLUM04G26810, OGLUM04G27010, OGLUM04G27030, OGLUM04G27640, OGLUM04G28260, OGLUM04G28540, OGLUM04G28620, OGLUM04G28960, OGLUM04G28970, OGLUM04G29390, OGLUM04G29670, OGLUM04G29740, OGLUM04G29800, OGLUM04G30840, OGLUM04G30850, OGLUM05G00450, OGLUM05G00830, OGLUM05G01230, OGLUM05G01360, OGLUM05G01490,
OGLUM05G01640, OGLUM05G01840, OGLUM05G01860, OGLUM05G01980, OGLUM05G02070, OGLUM05G02140, OGLUM05G02670, OGLUM05G02800, OGLUM05G03260, OGLUM05G03350, OGLUM05G03490, OGLUM05G03500, OGLUM05G03660, OGLUM05G03890, OGLUM05G03910, OGLUM05G04090, OGLUM05G04210, OGLUM05G04360, OGLUM05G04440, OGLUM05G04780, OGLUM05G04790, OGLUM05G04980, OGLUM05G05210, OGLUM05G05460, OGLUM05G05960,
OGLUM05G06040, OGLUM05G06050, OGLUM05G06360, OGLUM05G06940, OGLUM05G06960, OGLUM05G06990, OGLUM05G07240, OGLUM05G07350, OGLUM05G07400, OGLUM05G07750, OGLUM05G07970, OGLUM05G08090, OGLUM05G08130, OGLUM05G08730, OGLUM05G09030, OGLUM05G09270, OGLUM05G09770, OGLUM05G09880, OGLUM05G10050, OGLUM05G10150, OGLUM05G10290, OGLUM05G10310, OGLUM05G10420, OGLUM05G10930, OGLUM05G11010,
OGLUM05G11120, OGLUM05G11160, OGLUM05G11360, OGLUM05G11780, OGLUM05G12170, OGLUM05G12190, OGLUM05G12310, OGLUM05G12580, OGLUM05G12910, OGLUM05G12930, OGLUM05G12980, OGLUM05G13170, OGLUM05G13270, OGLUM05G13280, OGLUM05G13450, OGLUM05G13470, OGLUM05G13660, OGLUM05G13670, OGLUM05G13730, OGLUM05G13750, OGLUM05G14270, OGLUM05G14300, OGLUM05G14310, OGLUM05G14510, OGLUM05G14690,
OGLUM05G14710, OGLUM05G15350, OGLUM05G15670, OGLUM05G15690, OGLUM05G15750, OGLUM05G15790, OGLUM05G15930, OGLUM05G15950, OGLUM05G16070, OGLUM05G16530, OGLUM05G16690, OGLUM05G16840, OGLUM05G17030, OGLUM05G17370, OGLUM05G17580, OGLUM05G17750, OGLUM05G18010, OGLUM05G18030, OGLUM05G18090, OGLUM05G18130, OGLUM05G18850, OGLUM05G19660, OGLUM05G19770, OGLUM05G19930, OGLUM05G20130,
OGLUM05G20550, OGLUM05G20830, OGLUM05G20920, OGLUM05G20930, OGLUM05G20960, OGLUM05G21120, OGLUM05G21130, OGLUM05G21310, OGLUM05G21320, OGLUM05G21330, OGLUM05G21360, OGLUM05G21860, OGLUM05G22450, OGLUM05G22570, OGLUM05G22870, OGLUM05G22980, OGLUM05G23340, OGLUM05G23410, OGLUM05G23880, OGLUM05G24040, OGLUM05G24130, OGLUM05G24660, OGLUM05G24810, OGLUM05G24950, OGLUM05G25080,
OGLUM05G25360, OGLUM05G25510, OGLUM05G25540, OGLUM05G25610, OGLUM05G25750, OGLUM05G26160, OGLUM05G26530, OGLUM05G26700, OGLUM05G26740, OGLUM05G26980, OGLUM05G27130, OGLUM05G27220, OGLUM05G27590, OGLUM05G27620, OGLUM05G27750, OGLUM05G27850, OGLUM05G28100, OGLUM05G28260, OGLUM05G28310, OGLUM05G29730, OGLUM06G00480, OGLUM06G00930, OGLUM06G00970, OGLUM06G01150, OGLUM06G01510,
OGLUM06G01880, OGLUM06G02050, OGLUM06G02160, OGLUM06G02170, OGLUM06G02240, OGLUM06G02250, OGLUM06G02290, OGLUM06G02410, OGLUM06G02420, OGLUM06G02580, OGLUM06G02900, OGLUM06G03280, OGLUM06G03540, OGLUM06G03690, OGLUM06G03790, OGLUM06G03800, OGLUM06G03840, OGLUM06G04120, OGLUM06G04190, OGLUM06G04740, OGLUM06G04870, OGLUM06G04970, OGLUM06G05100, OGLUM06G05840, OGLUM06G05910,
OGLUM06G05980, OGLUM06G06020, OGLUM06G06460, OGLUM06G06550, OGLUM06G07040, OGLUM06G07050, OGLUM06G07360, OGLUM06G07450, OGLUM06G07660, OGLUM06G07770, OGLUM06G07860, OGLUM06G07890, OGLUM06G08020, OGLUM06G08050, OGLUM06G08350, OGLUM06G08500, OGLUM06G08510, OGLUM06G08770, OGLUM06G09040, OGLUM06G09050, OGLUM06G09640, OGLUM06G09790, OGLUM06G09900, OGLUM06G10290, OGLUM06G10310,
OGLUM06G10350, OGLUM06G10610, OGLUM06G10800, OGLUM06G10830, OGLUM06G11250, OGLUM06G11280, OGLUM06G11580, OGLUM06G11690, OGLUM06G11790, OGLUM06G11850, OGLUM06G12190, OGLUM06G12210, OGLUM06G12540, OGLUM06G12560, OGLUM06G13030, OGLUM06G13200, OGLUM06G13950, OGLUM06G14080, OGLUM06G14890, OGLUM06G14940, OGLUM06G15200, OGLUM06G15340, OGLUM06G15380, OGLUM06G16150, OGLUM06G16630,
OGLUM06G16670, OGLUM06G16730, OGLUM06G16860, OGLUM06G16970, OGLUM06G17120, OGLUM06G17290, OGLUM06G17940, OGLUM06G18470, OGLUM06G18480, OGLUM06G19030, OGLUM06G19120, OGLUM06G19230, OGLUM06G19860, OGLUM06G19880, OGLUM06G20380, OGLUM06G20450, OGLUM06G20460, OGLUM06G20490, OGLUM06G20940, OGLUM06G21200, OGLUM06G22040, OGLUM06G22130, OGLUM06G22390, OGLUM06G22650, OGLUM06G23000,
OGLUM06G23060, OGLUM06G23070, OGLUM06G23400, OGLUM06G23410, OGLUM06G23490, OGLUM06G23680, OGLUM06G23810, OGLUM06G24320, OGLUM06G24590, OGLUM06G24600, OGLUM06G24610, OGLUM06G24630, OGLUM06G25400, OGLUM06G25500, OGLUM06G25750, OGLUM06G26350, OGLUM06G26470, OGLUM06G26630, OGLUM06G26670, OGLUM06G26680, OGLUM06G26840, OGLUM06G27030, OGLUM06G27120, OGLUM06G27130, OGLUM06G27380,
OGLUM06G27500, OGLUM06G28630, OGLUM06G28670, OGLUM06G28840, OGLUM06G29370, OGLUM06G29480, OGLUM06G29690, OGLUM07G00380, OGLUM07G01210, OGLUM07G01360, OGLUM07G01370, OGLUM07G01510, OGLUM07G02270, OGLUM07G02420, OGLUM07G02480, OGLUM07G02650, OGLUM07G02870, OGLUM07G02960, OGLUM07G03130, OGLUM07G03170, OGLUM07G03240, OGLUM07G03250, OGLUM07G03440, OGLUM07G03520, OGLUM07G03620,
OGLUM07G03680, OGLUM07G03890, OGLUM07G03900, OGLUM07G04020, OGLUM07G04040, OGLUM07G04150, OGLUM07G04270, OGLUM07G04300, OGLUM07G04590, OGLUM07G04720, OGLUM07G04970, OGLUM07G05470, OGLUM07G05590, OGLUM07G05970, OGLUM07G06080, OGLUM07G06250, OGLUM07G06310, OGLUM07G06460, OGLUM07G06470, OGLUM07G06540, OGLUM07G06830, OGLUM07G07190, OGLUM07G07230, OGLUM07G07390, OGLUM07G07900,
OGLUM07G08110, OGLUM07G08250, OGLUM07G08470, OGLUM07G09080, OGLUM07G09090, OGLUM07G09190, OGLUM07G09330, OGLUM07G09560, OGLUM07G09650, OGLUM07G09760, OGLUM07G10310, OGLUM07G10570, OGLUM07G10600, OGLUM07G10630, OGLUM07G10900, OGLUM07G10970, OGLUM07G11410, OGLUM07G11530, OGLUM07G11690, OGLUM07G11730, OGLUM07G11750, OGLUM07G11880, OGLUM07G12010, OGLUM07G12330, OGLUM07G12490,
OGLUM07G12510, OGLUM07G12530, OGLUM07G12580, OGLUM07G13090, OGLUM07G13190, OGLUM07G14090, OGLUM07G14300, OGLUM07G14680, OGLUM07G14740, OGLUM07G14860, OGLUM07G15020, OGLUM07G15040, OGLUM07G15050, OGLUM07G15070, OGLUM07G15290, OGLUM07G15300, OGLUM07G15500, OGLUM07G15840, OGLUM07G16120, OGLUM07G16790, OGLUM07G16820, OGLUM07G16890, OGLUM07G16910, OGLUM07G17210, OGLUM07G17300,
OGLUM07G18490, OGLUM07G18610, OGLUM07G19480, OGLUM07G19530, OGLUM07G19730, OGLUM07G19960, OGLUM07G20020, OGLUM07G20370, OGLUM07G20940, OGLUM07G21070, OGLUM07G21090, OGLUM07G21110, OGLUM07G21270, OGLUM07G21510, OGLUM07G21610, OGLUM07G21700, OGLUM07G22130, OGLUM07G22520, OGLUM07G22620, OGLUM07G22710, OGLUM07G22720, OGLUM07G22740, OGLUM07G23090, OGLUM07G23210, OGLUM07G23220,
OGLUM07G23370, OGLUM07G23480, OGLUM07G23520, OGLUM07G23790, OGLUM07G23900, OGLUM07G24120, OGLUM07G24260, OGLUM07G24330, OGLUM07G24610, OGLUM07G24710, OGLUM07G24730, OGLUM07G25220, OGLUM07G25240, OGLUM07G25570, OGLUM07G26130, OGLUM07G26310, OGLUM07G26350, OGLUM07G26780, OGLUM07G26820, OGLUM08G01410, OGLUM08G01420, OGLUM08G01520, OGLUM08G01560, OGLUM08G01710, OGLUM08G01720,
OGLUM08G01860, OGLUM08G01890, OGLUM08G02010, OGLUM08G02330, OGLUM08G02420, OGLUM08G02510, OGLUM08G02520, OGLUM08G02590, OGLUM08G02680, OGLUM08G03290, OGLUM08G03850, OGLUM08G03880, OGLUM08G03900, OGLUM08G04310, OGLUM08G04380, OGLUM08G04550, OGLUM08G04690, OGLUM08G05090, OGLUM08G05640, OGLUM08G05700, OGLUM08G06010, OGLUM08G06070, OGLUM08G06290, OGLUM08G06540, OGLUM08G06550,
OGLUM08G06590, OGLUM08G07020, OGLUM08G07790, OGLUM08G07810, OGLUM08G08040, OGLUM08G08280, OGLUM08G08800, OGLUM08G08850, OGLUM08G08900, OGLUM08G09100, OGLUM08G09110, OGLUM08G09250, OGLUM08G09370, OGLUM08G09380, OGLUM08G09790, OGLUM08G09830, OGLUM08G09940, OGLUM08G10490, OGLUM08G10840, OGLUM08G11400, OGLUM08G12150, OGLUM08G12250, OGLUM08G12290, OGLUM08G12300, OGLUM08G13280,
OGLUM08G14090, OGLUM08G14530, OGLUM08G14540, OGLUM08G14600, OGLUM08G14930, OGLUM08G14960, OGLUM08G15100, OGLUM08G15400, OGLUM08G15420, OGLUM08G15430, OGLUM08G15620, OGLUM08G15720, OGLUM08G15870, OGLUM08G15910, OGLUM08G15960, OGLUM08G15980, OGLUM08G16080, OGLUM08G16170, OGLUM08G16330, OGLUM08G16730, OGLUM08G16780, OGLUM08G17080, OGLUM08G17200, OGLUM08G17230, OGLUM08G17340,
OGLUM08G17480, OGLUM08G18110, OGLUM08G18130, OGLUM08G18230, OGLUM08G18300, OGLUM08G18450, OGLUM08G18460, OGLUM08G18520, OGLUM08G18720, OGLUM08G19070, OGLUM08G19190, OGLUM08G19220, OGLUM08G19280, OGLUM08G19290, OGLUM08G19430, OGLUM08G19590, OGLUM08G19770, OGLUM08G19870, OGLUM08G19910, OGLUM08G19990, OGLUM08G20610, OGLUM08G21140, OGLUM08G21290, OGLUM08G21660, OGLUM08G21690,
OGLUM08G21750, OGLUM08G21780, OGLUM08G22000, OGLUM08G22090, OGLUM08G22150, OGLUM08G22160, OGLUM08G22350, OGLUM08G22460, OGLUM08G22850, OGLUM08G23560, OGLUM08G24120, OGLUM08G24550, OGLUM08G24750, OGLUM08G24760, OGLUM08G25300, OGLUM09G00540, OGLUM09G00690, OGLUM09G00760, OGLUM09G02310, OGLUM09G02380, OGLUM09G02980, OGLUM09G03020, OGLUM09G03540, OGLUM09G03580, OGLUM09G03650,
OGLUM09G03820, OGLUM09G04200, OGLUM09G04320, OGLUM09G04410, OGLUM09G04710, OGLUM09G04990, OGLUM09G05130, OGLUM09G05450, OGLUM09G05560, OGLUM09G05750, OGLUM09G06210, OGLUM09G06710, OGLUM09G06820, OGLUM09G07470, OGLUM09G07500, OGLUM09G07640, OGLUM09G07730, OGLUM09G07940, OGLUM09G08180, OGLUM09G08790, OGLUM09G08810, OGLUM09G08890, OGLUM09G09960, OGLUM09G10280, OGLUM09G10600,
OGLUM09G10810, OGLUM09G11350, OGLUM09G11540, OGLUM09G11610, OGLUM09G11640, OGLUM09G11970, OGLUM09G13010, OGLUM09G13230, OGLUM09G13720, OGLUM09G13840, OGLUM09G13970, OGLUM09G13980, OGLUM09G13990, OGLUM09G14060, OGLUM09G14420, OGLUM09G14780, OGLUM09G14810, OGLUM09G14970, OGLUM09G14980, OGLUM09G15090, OGLUM09G15140, OGLUM09G15780, OGLUM09G15920, OGLUM09G16090, OGLUM09G16370,
OGLUM09G16510, OGLUM09G16780, OGLUM09G16800, OGLUM09G17230, OGLUM09G17690, OGLUM09G17790, OGLUM09G17870, OGLUM09G18300, OGLUM09G18480, OGLUM09G18810, OGLUM09G19090, OGLUM09G19410, OGLUM09G19430, OGLUM09G19490, OGLUM09G19610, OGLUM09G19720, OGLUM09G19970, OGLUM09G20340, OGLUM09G20390, OGLUM09G20680, OGLUM10G00180, OGLUM10G00570, OGLUM10G00630, OGLUM10G00780, OGLUM10G01060,
OGLUM10G02080, OGLUM10G02590, OGLUM10G03370, OGLUM10G03610, OGLUM10G04680, OGLUM10G05440, OGLUM10G05490, OGLUM10G06230, OGLUM10G06350, OGLUM10G06510, OGLUM10G06570, OGLUM10G07180, OGLUM10G07220, OGLUM10G07590, OGLUM10G07650, OGLUM10G07880, OGLUM10G07950, OGLUM10G08500, OGLUM10G08550, OGLUM10G08630, OGLUM10G08960, OGLUM10G09050, OGLUM10G09170, OGLUM10G09320, OGLUM10G09760,
OGLUM10G09800, OGLUM10G09870, OGLUM10G09980, OGLUM10G10160, OGLUM10G10610, OGLUM10G10660, OGLUM10G11190, OGLUM10G11210, OGLUM10G11330, OGLUM10G12030, OGLUM10G12250, OGLUM10G12650, OGLUM10G12730, OGLUM10G13690, OGLUM10G13700, OGLUM10G14190, OGLUM10G14350, OGLUM10G14380, OGLUM10G14430, OGLUM10G14710, OGLUM10G14880, OGLUM10G15160, OGLUM10G15230, OGLUM10G15870, OGLUM10G16050,
OGLUM10G16800, OGLUM10G17650, OGLUM10G17890, OGLUM10G17920, OGLUM10G18310, OGLUM10G18370, OGLUM10G18510, OGLUM10G18520, OGLUM10G18770, OGLUM10G18880, OGLUM10G19060, OGLUM10G19340, OGLUM11G00400, OGLUM11G00710, OGLUM11G01530, OGLUM11G01690, OGLUM11G01790, OGLUM11G01870, OGLUM11G02070, OGLUM11G02330, OGLUM11G02900, OGLUM11G02980, OGLUM11G03180, OGLUM11G03280, OGLUM11G03450,
OGLUM11G03890, OGLUM11G03980, OGLUM11G04170, OGLUM11G04440, OGLUM11G04630, OGLUM11G04770, OGLUM11G04850, OGLUM11G05490, OGLUM11G05570, OGLUM11G05810, OGLUM11G05970, OGLUM11G06670, OGLUM11G06890, OGLUM11G06900, OGLUM11G06910, OGLUM11G07290, OGLUM11G07340, OGLUM11G07670, OGLUM11G07930, OGLUM11G07970, OGLUM11G08310, OGLUM11G08340, OGLUM11G08720, OGLUM11G09880, OGLUM11G10130,
OGLUM11G10190, OGLUM11G10430, OGLUM11G10470, OGLUM11G10550, OGLUM11G10560, OGLUM11G10860, OGLUM11G10870, OGLUM11G10900, OGLUM11G11330, OGLUM11G12000, OGLUM11G12110, OGLUM11G12200, OGLUM11G12500, OGLUM11G12570, OGLUM11G12650, OGLUM11G12670, OGLUM11G13250, OGLUM11G13420, OGLUM11G13740, OGLUM11G14010, OGLUM11G14500, OGLUM11G14540, OGLUM11G14690, OGLUM11G15150, OGLUM11G15200,
OGLUM11G15230, OGLUM11G15410, OGLUM11G15440, OGLUM11G15920, OGLUM11G15960, OGLUM11G15970, OGLUM11G17050, OGLUM11G17070, OGLUM11G17330, OGLUM11G17450, OGLUM11G17690, OGLUM11G17740, OGLUM11G17830, OGLUM11G18080, OGLUM11G18460, OGLUM11G18700, OGLUM11G18720, OGLUM11G18740, OGLUM11G18950, OGLUM11G18960, OGLUM11G19140, OGLUM11G19260, OGLUM11G19870, OGLUM11G19990, OGLUM11G20120,
OGLUM11G20410, OGLUM11G20430, OGLUM11G20520, OGLUM11G20830, OGLUM11G21230, OGLUM11G21440, OGLUM11G21490, OGLUM11G21860, OGLUM11G22140, OGLUM11G22310, OGLUM11G22730, OGLUM11G22820, OGLUM12G00060, OGLUM12G00570, OGLUM12G00790, OGLUM12G00800, OGLUM12G01270, OGLUM12G01410, OGLUM12G01710, OGLUM12G01790, OGLUM12G01870, OGLUM12G01890, OGLUM12G02460, OGLUM12G02710, OGLUM12G02800,
OGLUM12G02820, OGLUM12G02920, OGLUM12G03230, OGLUM12G03320, OGLUM12G03510, OGLUM12G03670, OGLUM12G03960, OGLUM12G04200, OGLUM12G04260, OGLUM12G04500, OGLUM12G04670, OGLUM12G05240, OGLUM12G05350, OGLUM12G05950, OGLUM12G05960, OGLUM12G05990, OGLUM12G06140, OGLUM12G07430, OGLUM12G07490, OGLUM12G07510, OGLUM12G07730, OGLUM12G07770, OGLUM12G07890, OGLUM12G07950, OGLUM12G08060,
OGLUM12G09000, OGLUM12G09080, OGLUM12G09250, OGLUM12G09370, OGLUM12G09430, OGLUM12G09500, OGLUM12G09740, OGLUM12G09800, OGLUM12G10020, OGLUM12G10110, OGLUM12G10120, OGLUM12G10440, OGLUM12G10470, OGLUM12G10490, OGLUM12G10730, OGLUM12G10860, OGLUM12G10940, OGLUM12G10950, OGLUM12G10970, OGLUM12G11150, OGLUM12G11410, OGLUM12G11470, OGLUM12G11640, OGLUM12G11650, OGLUM12G11970,
OGLUM12G12090, OGLUM12G12290, OGLUM12G12340, OGLUM12G12670, OGLUM12G12990, OGLUM12G13410, OGLUM12G13500, OGLUM12G13640, OGLUM12G14160, OGLUM12G14280, OGLUM12G14330, OGLUM12G15150, OGLUM12G15280, OGLUM12G15490, OGLUM12G15800, OGLUM12G15920, OGLUM12G15970, OGLUM12G16150, OGLUM12G16230, OGLUM12G16460, OGLUM12G16970, OGLUM12G17140, OGLUM12G17260, OGLUM12G17460, OGLUM12G17660,
OGLUM12G17690, OGLUM12G17730, OGLUM12G18320, OGLUM12G18690, OGLUM12G18710, OGLUM12G18800, OGLUM12G19340, OGLUM12G19360, OGLUM12G19470, OGLUM12G19670, OGLUM12G19850, OGLUM12G20010, OGLUM12G20080, OGLUM12G20260, OGLUM12G20270, OGLUM12G20380, OGLUM12G20580, OGLUM12G20840, OGLUM12G20930, OGLUM12G21130, OGLUM12G21150, OGLUM12G21240, OGLUM12G21600, OGLUM12G21770, OGLUM12G21780

Regulon: OGLUM12G17310 targets
